Threonine biosynthesis in Micropruina glycogenica

Genome GCF_900289045.1 (Actinomycetota); 2 of 3 orthologous groups present.

- SrkA, Homoserine kinase (COG2334; EC 2.7.1.39): MPLG2_RS03285 (WP_231935768.1, 327 aa), MPLG2_RS10255 (WP_105186035.1, 362 aa), MPLG2_RS15155 (WP_105186863.1, 248 aa)
  L-homoserine + ATP = O-phospho-L-homoserine + ADP + H(+)
- ThrC, Threonine synthase (COG0498; EC 4.2.3.1): MPLG2_RS14045 (WP_105186672.1, 485 aa)
  O-phospho-L-homoserine + H2O = L-threonine + phosphate
Not found in this genome: ThrB (COG0083)
